One carbon pool by folate in [Leptolyngbya] sp. PCC 7376
Subsystem of KBase model GCF_000316605.1, a genome-scale metabolic model of [Leptolyngbya] sp. PCC 7376. It holds 7 reactions and 6 genes.
The model file names no subsystems; reactions are grouped by the subsystem or pathway that their identifiers have in BiGG, VMH, KEGG or MetaCyc, so a group may be only a fragment of its pathway.

1. 5-methyltetrahydrofolate:NADP+ oxidoreductase, EC 1.5.1.20
   NADP + 5-Methyltetrahydrofolate <-> NADPH + H+ + 5-10-Methylenetetrahydrofolate  (cytosol)
   Genes: LEPTO7376_RS08445

2. 5,10-methylenetetrahydrofolate:NADP+ oxidoreductase, EC 1.5.1.5
   NADP + 5-10-Methylenetetrahydrofolate <-> NADPH + 5-10-Methenyltetrahydrofolate  (cytosol)
   Genes: LEPTO7376_RS06390

3. 5,10-Methenyltetrahydrofolate 5-hydrolase(decyclizing), EC 3.5.4.9
   H2O + 5-10-Methenyltetrahydrofolate <-> H+ + 10-Formyltetrahydrofolate  (cytosol)
   Genes: LEPTO7376_RS06390

4. 5-methyltetrahydrofolate:NAD+ oxidoreductase, EC 1.5.1.20
   NAD + 5-Methyltetrahydrofolate <-> NADH + H+ + 5-10-Methylenetetrahydrofolate  (cytosol)
   Genes: LEPTO7376_RS08445

5. 5-Formyltetrahydrofolate cyclo-ligase (ADP-forming), EC 6.3.3.2
   ATP + 5-Formyltetrahydrofolate -> ADP + Phosphate + 5-10-Methenyltetrahydrofolate  (cytosol)
   Genes: LEPTO7376_RS05525

6. 5,6,7,8-Tetrahydrofolate:NADP+ oxidoreductase, EC 1.5.1.3
   NADP + Tetrahydrofolate <-> NADPH + H+ + Dihydrofolate  (cytosol)
   Genes: LEPTO7376_RS05640 or (LEPTO7376_RS08795 and LEPTO7376_RS13525)

7. Dihydrofolate:NADP+ oxidoreductase, EC 1.5.1.3
   NADP + Dihydrofolate <-> NADPH + H+ + Folate  (cytosol)
   Genes: LEPTO7376_RS05640 or (LEPTO7376_RS08795 and LEPTO7376_RS13525)